Membrane bioenergetics in Caballeronia glebae
Subsystem of EMBL GEMs Caballeronia glebae, a genome-scale metabolic model of Caballeronia glebae. It holds 3 reactions and 1 gene.
The model file names no subsystems; reactions are grouped by the subsystem or pathway that their identifiers have in BiGG, VMH, KEGG or MetaCyc, so a group may be only a fragment of its pathway.

reaction | equation | compartment | EC | gene rule | PMID
FMNRy: FMN reductase  NADPH dependent | FMN + H+ + NADPH => NADP+ + Flavin mononucleotide reduced | cytosol | - | - | -
CYTB_B3: Menauinol oxidase  72 protons | 4 H+ [cytosol] + 0.5 O2 [cytosol] + Menaquinol 7 [cytosol] => H2O [cytosol] + 4 H+ [extracellular space] + Menaquinone 7 [cytosol] | several | - | - | -
NADH4: NADH dehydrogenase  Menaquinone 7  no proton | H+ + NADH + Menaquinone 7 => NAD+ + Menaquinol 7 | cytosol | - | WP_086967411.1 | -